Riboflavin metabolism - Perognathus longimembris pacificus (Pacific pocket mouse)
KEGG pathway plop00740
Organism: Perognathus longimembris pacificus (Pacific pocket mouse) (Eukaryotes > Animals > Mammals > Rodents)
The steps and any description are KEGG's general ones. This genome's genes are matched to them by orthology.
Class: Metabolism > Metabolism of cofactors and vitamins

Reactions
- Riboflavin => FMN. ATP + Riboflavin <=> ADP + FMN (R00549, EC 2.7.1.26). Catalysed by riboflavin kinase: Rfk (125340548).
- FMN => FAD. ATP + FMN <=> Diphosphate + FAD (R00161, EC 2.7.7.2). Catalysed by FAD synthetase: Flad1 (125360002).
- FMN => Riboflavin. FMN + H2O <=> Riboflavin + Orthophosphate (R00548, EC 3.1.3.2). Catalysed by tartrate-resistant acid phosphatase type 5: Acp5 (125348762); low molecular weight phosphotyrosine protein phosphatase: 125344498, 125344973, 125363872; lysosomal acid phosphatase: Acp2 (125362236).
- Riboflavin => Reduced riboflavin. Reduced riboflavin + NADP+ <=> Riboflavin + NADPH + H+ (R05707, EC 1.5.1.30). Catalysed by biliverdin reductase / flavin reductase: Blvrb (125368345).
- FAD => FMN. FAD + H2O <=> AMP + FMN (R00160, EC 3.6.1.9). Catalysed by ectonucleotide pyrophosphatase/phosphodiesterase family member 1/3: Enpp3 (125357291), Enpp1 (125357292).
- FAD => FADH2. FAD + NADPH + H+ <=> FADH2 + NADP+ (R09520, EC 1.5.1.30). Catalysed by biliverdin reductase / flavin reductase: Blvrb.
